IMP biosynthesis via de novo pathway in Nocardioides mesophilus

Class: Purine metabolism. Proteins placed by automatic annotation (unreviewed entries).

Sub-pathway: N(1)-(5-phospho-D-ribosyl)glycinamide from 5-phospho-alpha-D-ribose 1-diphosphate
Step 1 of 2: amidophosphoribosyltransferase (EC 2.4.2.14). Genes: purF (H9L09_07350, A0A7G9REZ3)
  5-phospho-beta-D-ribosylamine + L-glutamate + diphosphate = 5-phospho-alpha-D-ribose 1-diphosphate + L-glutamine + H2O [RHEA:14905]
Step 2 of 2: phosphoribosylamine--glycine ligase (EC 6.3.4.13). Genes: purD (H9L09_07485, A0A7G9RF13)
  5-phospho-beta-D-ribosylamine + glycine + ATP = N(1)-(5-phospho-beta-D-ribosyl)glycinamide + ADP + phosphate + H(+) [RHEA:17453]

Sub-pathway: N(2)-formyl-N(1)-(5-phospho-D-ribosyl)glycinamide from N(1)-(5-phospho-D-ribosyl)glycinamide (10-formyl THF route)
Step 1 of 1: phosphoribosylglycinamide formyltransferase 1 (EC 2.1.2.2). Genes: purN (H9L09_04790, A0A7G9RDR0)
  N(1)-(5-phospho-beta-D-ribosyl)glycinamide + (6R)-10-formyltetrahydrofolate = N(2)-formyl-N(1)-(5-phospho-beta-D-ribosyl)glycinamide + (6S)-5,6,7,8-tetrahydrofolate + H(+) [RHEA:15053]

Sub-pathway: 5-amino-1-(5-phospho-D-ribosyl)imidazole from N(2)-formyl-N(1)-(5-phospho-D-ribosyl)glycinamide
Step 1 of 2: phosphoribosylformylglycinamidine synthase (EC 6.3.5.3). Genes: purS (H9L09_07445, A0A7G9RF08), purL (H9L09_07425, A0A7G9RH19)
  N(2)-formyl-N(1)-(5-phospho-beta-D-ribosyl)glycinamide + L-glutamine + ATP + H2O = 2-formamido-N(1)-(5-O-phospho-beta-D-ribosyl)acetamidine + L-glutamate + ADP + phosphate + H(+) [RHEA:17129]
Step 2 of 2: phosphoribosylformylglycinamidine cyclo-ligase (EC 6.3.3.1). Genes: purM (H9L09_07345, A0A7G9REZ2)
  2-formamido-N(1)-(5-O-phospho-beta-D-ribosyl)acetamidine + ATP = 5-amino-1-(5-phospho-beta-D-ribosyl)imidazole + ADP + phosphate + H(+) [RHEA:23032]

Sub-pathway: 5-amino-1-(5-phospho-D-ribosyl)imidazole-4-carboxylate from 5-amino-1-(5-phospho-D-ribosyl)imidazole (N5-CAIR route)
Step 1 of 2: 5-(carboxyamino)imidazole ribonucleotide synthase (EC 6.3.4.18). Genes: purK (H9L09_04365, A0A7G9RDI8)
  5-amino-1-(5-phospho-beta-D-ribosyl)imidazole + hydrogencarbonate + ATP = 5-carboxyamino-1-(5-phospho-D-ribosyl)imidazole + ADP + phosphate + 2 H(+) [RHEA:19317]
Step 2 of 2: 5-(carboxyamino)imidazole ribonucleotide mutase (EC 5.4.99.18). Genes: purE (H9L09_04360, A0A7G9RDI7)
  5-carboxyamino-1-(5-phospho-D-ribosyl)imidazole + H(+) = 5-amino-1-(5-phospho-D-ribosyl)imidazole-4-carboxylate [RHEA:13193]
